One subsystem of EMBL GEMs Caldilinea aerophila DSM 14535 NBRC 104270, a genome-scale metabolic model of Caldilinea aerophila DSM 14535 NBRC 104270: 4 reactions and 2 genes.
The model file names no subsystems; reactions are grouped by the subsystem or pathway that their identifiers have in BiGG, VMH, KEGG or MetaCyc, so a group may be only a fragment of its pathway.

1. Catechol 1,2-dioxygenase;, EC 1.13.11.1
   O2 + Catechol -> 2 H+ + Cis,cis-Muconate  (cytosol)

2. Muconate cycloisomerase, EC 5.5.1.1
   H+ + Cis,cis-Muconate <-> Mucolactone  (cytosol)
   Genes: WP_014431456.1

3. Mucolactone isomerase, EC 5.3.3.4
   Mucolactone <-> 5-Oxo-4,5-dihydrofuran-2-acetate  (cytosol)

4. 3-oxoadipate enol-lactone hydrolase, EC 3.1.1.24
   H2O + 5-Oxo-4,5-dihydrofuran-2-acetate -> H+ + 3-Oxoadipate  (cytosol)
   Genes: WP_014432199.1

Genes: WP_014431456.1, WP_014432199.1

Subsystem: Aromatic Compounds Degradation, B Ketoadipate pathway